miR-targeted genes in adipocytes
Organism: Sus scrofa. WikiPathways WP2001.
This pathway was inferred from Homo sapiens pathway WP2001.gpml (WP2001_r135700) with a 88.0% conversion rate.
Classified as: fat cell; microRNA pathway

This cataloge pathway was created using the database from http://diana.cslab.ece.ntua.gr/tarbase/ with exclusions based on evidence type. This pathway only includes miR targeted genes expressed in Adipocyte cells. This pathway is meant for data mapping.

Steps of the pathway:
- (MIR124-3, ssc-mir-124a-1 (MIR124A-1), MIR124-1) stimulates ELOVL5
- (ssc-mir-16-2 (MIR16-2), ssc-mir-16-1 (MIR16-1)) stimulates (TMEM43, IGF2R)
- (ssc-mir-30c-2 (MIR30C-2), ssc-mir-30c-1 (MIR30C-1), ssc-mir-30a (MIR30A), ssc-mir-30b (MIR30B), ssc-mir-30d (MIR30D), ssc-mir-30e (MIR30E)) stimulates TMED10
- MIR155 stimulates (CEBPB, FADS1, PHC2, LPL, PICALM)
- MIR20B stimulates HIPK3
- MIR19B2 stimulates HIPK3
- MIR27B stimulates CYP1B1
- (MIR1-2, ssc-mir-1 (MIR1)) stimulates (PICALM, SRSF9, CAP1, CSRP1)
- ssc-mir-29c (MIR29C) stimulates SRSF10
- MIR20A stimulates TGFBR2
- (MIR106A, MIR106B) stimulates HIPK3
- ssc-mir-92a-2 (MIR92A-2) stimulates HIPK3

Gene products (35): MIR92A-2, CEBPB, MIR155, MIR1-2, MIR30C-2, MIR30C-1, PICALM, FADS1, MIR106A, PHC2, MIR20A, LPL, HIPK3, MIR27B, MIR30A, MIR30B, SRSF10, ELOVL5, MIR29C, TMEM43, MIR16-2, MIR30D, TGFBR2, IGF2R, SRSF9, MIR16-1, CYP1B1, MIR1, CAP1, TMED10, CSRP1, MIR124-3, MIR30E, MIR106B, MIR124A-1

References:
- Skoufos G et al. (2024) TarBase-v9.0 extends experimentally supported miRNA-gene interactions to cell-types and virally encoded miRNAs. Nucleic Acids Res. PMID 37986224